Degradation of flavonoids - Mycobacterium simiae
KEGG pathway msim00946
Organism: Mycobacterium simiae (Prokaryotes > Bacteria > Actinomycetota > Mycobacterium)
Derived from the reference map by orthology, which does not show that the pathway is active here.
Class: Metabolism > Biosynthesis of other secondary metabolites

Reactions
* Daidzin => Daidzein. Daidzin + H2O <=> Daidzein + beta-D-Glucose (R13051, EC 3.2.1.21). Catalysed by beta-glucosidase: bglS (MSIM_21050).
* Genistin => Genistein. Genistin + H2O <=> Genistein + beta-D-Glucose (R13052, EC 3.2.1.21). Catalysed by beta-glucosidase: bglS.
* Isoquercitrin => Quercetin. Isoquercitrin + H2O <=> Quercetin + beta-D-Glucose (R13065, EC 3.2.1.21). Catalysed by beta-glucosidase: bglS.
* Naringenin 7-O-beta-D-glucoside => Naringenin. Naringenin 7-O-beta-D-glucoside + H2O <=> Naringenin + beta-D-Glucose (R13081, EC 3.2.1.21). Catalysed by beta-glucosidase: bglS.
